Peptidoglycan biosynthesis in Ruminobacter amylophilus

Class: Cell wall biogenesis. Proteins placed by automatic annotation (unreviewed entries).

Member: D-alanine--D-alanine ligase (EC 6.3.2.4). Genes: ddl (SAMN02910344_00987, A0A662ZGJ4)
  2 D-alanine + ATP = D-alanyl-D-alanine + ADP + phosphate + H(+) [RHEA:11224]
Member: UDP-N-acetylmuramate dehydrogenase (EC 1.3.1.98). Genes: murB (SAMN02910344_01860, A0A662ZJ08)
  UDP-N-acetyl-alpha-D-muramate + NADP(+) = UDP-N-acetyl-3-O-(1-carboxyvinyl)-alpha-D-glucosamine + NADPH + H(+) [RHEA:12248]
Member: glutamate racemase (EC 5.1.1.3). Genes: murI (SAMN02910344_01474, A0A662ZHX3)
  L-glutamate = D-glutamate [RHEA:12813]
Member: UDP-N-acetylmuramoyl-L-alanine--D-glutamate ligase (EC 6.3.2.9). Genes: murD (SAMN02910344_01160, A0A662ZHY6)
  UDP-N-acetyl-alpha-D-muramoyl-L-alanine + D-glutamate + ATP = UDP-N-acetyl-alpha-D-muramoyl-L-alanyl-D-glutamate + ADP + phosphate + H(+) [RHEA:16429]
Member: UDP-N-acetylglucosamine 1-carboxyvinyltransferase (EC 2.5.1.7). Genes: murA (SAMN02910344_01861, A0A662ZKD4)
  phosphoenolpyruvate + UDP-N-acetyl-alpha-D-glucosamine = UDP-N-acetyl-3-O-(1-carboxyvinyl)-alpha-D-glucosamine + phosphate [RHEA:18681]
Member: UDP-N-acetylmuramate--L-alanine ligase (EC 6.3.2.8). Genes: murC (SAMN02910344_01163, A0A662ZKA8)
  UDP-N-acetyl-alpha-D-muramate + L-alanine + ATP = UDP-N-acetyl-alpha-D-muramoyl-L-alanine + ADP + phosphate + H(+) [RHEA:23372]
Member: UDP-N-acetylmuramoyl-L-alanyl-D-glutamate--2,6-diaminopimelate ligase (EC 6.3.2.13). Genes: murE (SAMN02910344_01157, A0A662ZH06)
  UDP-N-acetyl-alpha-D-muramoyl-L-alanyl-D-glutamate + meso-2,6-diaminopimelate + ATP = UDP-N-acetyl-alpha-D-muramoyl-L-alanyl-gamma-D-glutamyl-meso-2,6-diaminopimelate + ADP + phosphate + H(+) [RHEA:23676]
Member: peptidoglycan glycosyltransferase (EC 2.4.99.28). Genes: mrdB (SAMN02910344_00008, A0A662ZDR6), SAMN02910344_00067 (A0A662ZFR6), SAMN02910344_00299 (A0A662ZG59), SAMN02910344_01784 (A0A662ZLZ7)
  [GlcNAc-(1->4)-Mur2Ac(oyl-L-Ala-gamma-D-Glu-L-Lys-D-Ala-D-Ala)](n)-di-trans,octa-cis-undecaprenyl diphosphate + beta-D-GlcNAc-(1->4)-Mur2Ac(oyl-L-Ala-gamma-D-Glu-L-Lys-D-Ala-D-Ala)-di-trans,octa-cis-undecaprenyl diphosphate = [GlcNAc-(1->4)-Mur2Ac(oyl-L-Ala-gamma-D-Glu-L-Lys-D-Ala-D-Ala)](n+1)-di-trans,octa-cis-undecaprenyl diphosphate + di-trans,octa-cis-undecaprenyl diphosphate + H(+) [RHEA:23708]
Member: UDP-N-acetylmuramoyl-tripeptide--D-alanyl-D-alanine ligase (EC 6.3.2.10). Genes: murF (SAMN02910344_01158, A0A662ZIJ6)
  D-alanyl-D-alanine + UDP-N-acetyl-alpha-D-muramoyl-L-alanyl-gamma-D-glutamyl-meso-2,6-diaminopimelate + ATP = UDP-N-acetyl-alpha-D-muramoyl-L-alanyl-gamma-D-glutamyl-meso-2,6-diaminopimeloyl-D-alanyl-D-alanine + ADP + phosphate + H(+) [RHEA:28374]
Member: phospho-N-acetylmuramoyl-pentapeptide-transferase (EC 2.7.8.13). Genes: mraY (SAMN02910344_01159, A0A662ZH08)
  UDP-N-acetyl-alpha-D-muramoyl-L-alanyl-gamma-D-glutamyl-meso-2,6-diaminopimeloyl-D-alanyl-D-alanine + di-trans,octa-cis-undecaprenyl phosphate = di-trans,octa-cis-undecaprenyl diphospho-N-acetyl-alpha-D-muramoyl-L-alanyl-D-glutamyl-meso-2,6-diaminopimeloyl-D-alanyl-D-alanine + UMP [RHEA:28386]
Member: undecaprenyldiphospho-muramoylpentapeptide beta-N-acetylglucosaminyltransferase (EC 2.4.1.227). Genes: murG (SAMN02910344_01162, A0A662ZH13)
  di-trans,octa-cis-undecaprenyl diphospho-N-acetyl-alpha-D-muramoyl-L-alanyl-D-glutamyl-meso-2,6-diaminopimeloyl-D-alanyl-D-alanine + UDP-N-acetyl-alpha-D-glucosamine = di-trans,octa-cis-undecaprenyl diphospho-[N-acetyl-alpha-D-glucosaminyl-(1->4)]-N-acetyl-alpha-D-muramoyl-L-alanyl-D-glutamyl-meso-2,6-diaminopimeloyl-D-alanyl-D-alanine + UDP + H(+) [RHEA:31227]
Other members. Genes: SAMN02910344_00011 (A0A662ZDS6), SAMN02910344_00088 (A0A662ZE68), SAMN02910344_00444 (A0A662ZF67), mrdA (SAMN02910344_00007, A0A662ZFM0), SAMN02910344_00144 (A0A662ZFX5), murJ (SAMN02910344_00730, A0A662ZJ55)
